Organism: Nesterenkonia salmonea. Proteins placed by automatic annotation (unreviewed entries).

Sub-pathway: glycine from L-serine
Step 1 of 1: glycine hydroxymethyltransferase (EC 2.1.2.1). Genes: glyA (FEF26_02940, A0A5R9BFY0)
  (6R)-5,10-methylene-5,6,7,8-tetrahydrofolate + glycine + H2O = (6S)-5,6,7,8-tetrahydrofolate + L-serine [RHEA:15481]

Pathway: glycine biosynthesis (amino-acid biosynthesis) in Nesterenkonia salmonea.
